One subsystem of EMBL GEMs Streptomyces griseochromogenes ATCC 14511, a genome-scale metabolic model of Streptomyces griseochromogenes ATCC 14511: 3 reactions and 3 genes.
The model file names no subsystems; reactions are grouped by the subsystem or pathway that their identifiers have in BiGG, VMH, KEGG or MetaCyc, so a group may be only a fragment of its pathway.

1. Adenylate kinase (Inorganic triphosphate), EC 2.7.4.3
   AMP + Inorganic triphosphate <=> ADP + Diphosphate  (cytosol)
   Genes: WP_067299856.1

2. CTP synthase  NH3, EC 6.3.4.2
   ATP + Ammonium + UTP => ADP + CTP + 2 H+ + Phosphate  (cytosol)
   Genes: WP_067312961.1

3. 5-Methylcytosine aminohydrolase, EC 3.5.4.1
   H+ + H2O + 5-Methylcytosine <=> Ammonium + Thymine  (cytosol)
   Genes: WP_099053243.1

Subsystem: Nucleotide Metabolism